Lipopolysaccharide biosynthesis in Vibrio comitans NBRC 102076

Class: Bacterial outer membrane biogenesis. Proteins placed by automatic annotation (unreviewed entries).

Member: 3-deoxy-8-phosphooctulonate synthase (EC 2.5.1.55). Genes: kdsA (VCO01S_37900, A0A4Y3ITP6)
  D-arabinose 5-phosphate + phosphoenolpyruvate + H2O = 3-deoxy-alpha-D-manno-2-octulosonate-8-phosphate + phosphate [RHEA:14053]
Member: Kdo2-lipid IVA acyltransferase (EC 2.3.1.241). Genes: lpxL (VCO01S_33320, A0A4Y3IRG2), lpxL (VCO01S_33330, A0A4Y3ITS8)
  an alpha-Kdo-(2->4)-alpha-Kdo-(2->6)-lipid IVA + a fatty acyl-[ACP] = an alpha-Kdo-(2->4)-alpha-Kdo-(2->6)-(acyl)-lipid IVA + holo-[ACP] [RHEA:69396]
Member: acyl-Kdo2-lipid IVA acyltransferase (EC 2.3.1.243). Genes: lpxM (VCO01S_25880, A0A4Y3IQP6)
  an alpha-Kdo-(2->4)-alpha-Kdo-(2->6)-(acyl)-lipid IVA + a fatty acyl-[ACP] = an alpha-Kdo-(2->4)-alpha-Kdo-(2->6)-lipid A + holo-[ACP] [RHEA:69400]
